Organism: Homo sapiens
Evidence: text mining, prediction, high-throughput screens or automatic expansion of pathway diagrams; not curated as such by hand

Text-mined or predicted regulation:
1. Transcription factors without a cited paper, each regulates transcription of [this gene product]: SOX2, STAT1 [PAZAR, DoRothEA confidence D]

Intercellular roles and location: intracellular

Target: VCX3A
Identifier: Q9NNX9
Protein name: Variable charge X-linked protein 3